MapMan bin: Carbohydrate metabolism > starch metabolism > degradation > dephosphorylation > phosphoglucan phosphatase (LSF2)
Species: Triticum dicoccoides
Database: MapMan bin assignment (PLAZA 5.0)
Identifier: 3.2.3.2.2
Parent bin: Carbohydrate metabolism > starch metabolism > degradation > dephosphorylation

Genes assigned to this bin (2):
- LOC119308481 (phosphoglucan phosphatase LSF2, chloroplastic-like)
- TRIDC5AG024850
